EMBL GEMs Nocardia cyriacigeorgica GUH 2: Glycerophospholipid metabolism
Organism: Nocardia cyriacigeorgica GUH 2
79 reactions and 20 genes.
The model file names no subsystems; reactions are grouped by the subsystem or pathway that their identifiers have in BiGG, VMH, KEGG or MetaCyc, so a group may be only a fragment of its pathway.

1. 2-acyl-glycerophospho-ethanolamine acyltransferase (n-C12:0) (2AGPEAT120)
   2-Acyl-sn-glycero-3-phosphoethanolamine (n-C12:0) + ATP + Dodecanoate (n-C12:0) → AMP + Phosphatidylethanolamine (didodecanoyl, n-C12:0) + Diphosphate  (cytosol)
   Genes: WP_048834381.1

2. 2-acyl-glycerophospho-glycerol acyltransferase (n-C12:0) (2AGPGAT120)
   2-Acyl-sn-glycero-3-phosphoglycerol (n-C12:0) + ATP + Dodecanoate (n-C12:0) → AMP + Phosphatidylglycerol (didodecanoyl, n-C12:0) + Diphosphate  (cytosol)
   Genes: WP_048834381.1

3. Acyl-(acyl carrier protein):phosphate acyltransferase (C14:1) (ACPPAT141)
   H+ + Phosphate + Cis-tetradec-7-enoyl-[acyl-carrier protein] (n-C14:1) → Acyl carrier protein + Tetradecanoyl-phosphate (n-C14:1)  (cytosol)

4. Acylphosphatase (C14:1) (APH141)
   H2O + Tetradecanoyl-phosphate (n-C14:1) → 2 H+ + Phosphate + Tetradecenoate (n-C14:1)  (cytosol)
   Genes: WP_014352104.1

5. 2-acyl-glycerophospho-ethanolamine acyltransferase (n-C14:1) (2AGPEAT141)
   2-Acyl-sn-glycero-3-phosphoethanolamine (n-C14:1) + ATP + Tetradecenoate (n-C14:1) → AMP + Phosphatidylethanolamine (ditetradec-7-enoyl, n-C14:1) + Diphosphate  (cytosol)
   Genes: WP_048834381.1

6. 2-acyl-glycerophospho-glycerol acyltransferase (n-C14:1) (2AGPGAT141)
   2-Acyl-sn-glycero-3-phosphoglycerol (n-C14:1) + ATP + Tetradecenoate (n-C14:1) → AMP + Phosphatidylglycerol (ditetradec-7-enoyl, n-C14:1) + Diphosphate  (cytosol)
   Genes: WP_048834381.1

7. Aldose reductase (acetol) (ALR4x)
   Acetol + H+ + NADH → (R)-Propane-1,2-diol + NAD+  (cytosol)

8. Diacylglycerol kinase (n-C16:0) (DAGK160), EC 2.7.1.107
   1,2-Diacyl-sn-glycerol (dihexadecanoyl, n-C16:0) + ATP → ADP + H+ + 1,2-dihexadecanoyl-sn-glycerol 3-phosphate  (cytosol)
   Genes: WP_014353180.1

9. CDP-diacylglycerol synthetase (n-C16:0) (DASYN160), EC 2.7.7.41
   CTP + H+ + 1,2-dihexadecanoyl-sn-glycerol 3-phosphate → CDP-1,2-dihexadecanoylglycerol + Diphosphate  (cytosol)
   Genes: WP_014351996.1 or WP_048834304.1

10. CDPPT160
   CDP-1,2-dihexadecanoylglycerol + Myo-Inositol → CMP + H+ + Phosphatidyl 1D myo inositol  (cytosol)
   Genes: WP_014351828.1

11. Phosphatidylglycerol synthase (n-C16:0) (PGSA160), EC 2.7.8.5
   CDP-1,2-dihexadecanoylglycerol + Glycerol 3-phosphate → CMP + H+ + Phosphatidylglycerophosphate (dihexadecanoyl, n-C16:0)  (cytosol)
   Genes: WP_014350792.1 or WP_014351955.1

12. Phosphatidylserine syntase (n-C16:0) (PSSA160), EC 2.7.8.8
   CDP-1,2-dihexadecanoylglycerol + L-Serine → CMP + H+ + Phosphatidylserine (dihexadecanoyl, n-C16:0)  (cytosol)
   Genes: WP_014353299.1

13. Phosphatidylserine decarboxylase (n-C16:0) (PSD160), EC 4.1.1.65
   H+ + Phosphatidylserine (dihexadecanoyl, n-C16:0) → CO2 + Phosphatidylethanolamine (dihexadecanoyl, n-C16:0)  (cytosol)
   Genes: WP_014353300.1

14. Lysophospholipase L2 (2-acylglycerophosphotidate, n-C14:1) (LPLIPAL2A141), EC 3.1.1.5
   2-tetradec-7-enoyl-sn-glycerol 3-phosphate + H2O → Glycerol 3-phosphate + 2 H+ + Tetradecenoate (n-C14:1)  (cytosol)

15. Glycerol-3-phosphate acyltransferase (C12:0) (G3PAT120), EC 2.3.1.15
   Dodecanoyl-ACP (n-C12:0ACP) + Glycerol 3-phosphate → 1-dodecanoyl-sn-glycerol 3-phosphate + Acyl carrier protein  (cytosol)

16. 1-tetradecanoyl-sn-glycerol 3-phosphate O-acyltransferase (n-C12:0) (AGPAT120), EC 2.3.1.51
   1-dodecanoyl-sn-glycerol 3-phosphate + Dodecanoyl-ACP (n-C12:0ACP) → Acyl carrier protein + 1,2-didodecanoyl-sn-glycerol 3-phosphate  (cytosol)
   Genes: WP_014352918.1

17. Glycerol-3-phosphate acyltransferase (C14:0) (G3PAT140), EC 2.3.1.15
   Glycerol 3-phosphate + Myristoyl-ACP (n-C14:0ACP) → 1-tetradecanoyl-sn-glycerol 3-phosphate + Acyl carrier protein  (cytosol)

18. 1-tetradecanoyl-sn-glycerol 3-phosphate O-acyltransferase (n-C14:0) (AGPAT140), EC 2.3.1.51
   1-tetradecanoyl-sn-glycerol 3-phosphate + Myristoyl-ACP (n-C14:0ACP) → Acyl carrier protein + 1,2-ditetradecanoyl-sn-glycerol 3-phosphate  (cytosol)
   Genes: WP_014352918.1

19. CDP-diacylglycerol synthetase (n-C14:0) (DASYN140), EC 2.7.7.41
   CTP + H+ + 1,2-ditetradecanoyl-sn-glycerol 3-phosphate → CDP-1,2-ditetradecanoylglycerol + Diphosphate  (cytosol)
   Genes: WP_014351996.1

20. Phosphatidylglycerol synthase (n-C14:0) (PGSA140)
   CDP-1,2-ditetradecanoylglycerol + Glycerol 3-phosphate → CMP + H+ + Phosphatidylglycerophosphate (ditetradecanoyl, n-C14:0)  (cytosol)

21. Glycerol-3-phosphate acyltransferase (C14:1) (G3PAT141), EC 2.3.1.15
   Glycerol 3-phosphate + Cis-tetradec-7-enoyl-[acyl-carrier protein] (n-C14:1) → 1-tetradec-7-enoyl-sn-glycerol 3-phosphate + Acyl carrier protein  (cytosol)

22. 1-tetradec-7-enoyl-sn-glycerol 3-phosphate O-acyltransferase (n-C14:1) (AGPAT141), EC 2.3.1.51
   1-tetradec-7-enoyl-sn-glycerol 3-phosphate + Cis-tetradec-7-enoyl-[acyl-carrier protein] (n-C14:1) → Acyl carrier protein + 1,2-ditetradec-7-enoyl-sn-glycerol 3-phosphate  (cytosol)
   Genes: WP_014352918.1

23. Glycerol-3-phosphate acyltransferase (C16:0) (G3PAT160), EC 2.3.1.15
   Glycerol 3-phosphate + Palmitoyl-ACP (n-C16:0ACP) → 1-hexadecanoyl-sn-glycerol 3-phosphate + Acyl carrier protein  (cytosol)
   Genes: WP_014348913.1

24. 1-hexadecanoyl-sn-glycerol 3-phosphate O-acyltransferase (n-C16:0) (AGPAT160), EC 2.3.1.51
   1-hexadecanoyl-sn-glycerol 3-phosphate + Palmitoyl-ACP (n-C16:0ACP) → Acyl carrier protein + 1,2-dihexadecanoyl-sn-glycerol 3-phosphate  (cytosol)
   Genes: WP_014348912.1 or WP_014350079.1 or WP_014352918.1

25. Glycerol-3-phosphate acyltransferase (C16:1) (G3PAT161), EC 2.3.1.15
   Glycerol 3-phosphate + Cis-hexadec-9-enoyl-[acyl-carrier protein] (n-C16:1) → 1-hexadec-9-enoyl-sn-glycerol 3-phosphate + Acyl carrier protein  (cytosol)

26. 1-hexadec-7-enoyl-sn-glycerol 3-phosphate O-acyltransferase (n-C16:1) (AGPAT161), EC 2.3.1.51
   1-hexadec-9-enoyl-sn-glycerol 3-phosphate + Cis-hexadec-9-enoyl-[acyl-carrier protein] (n-C16:1) → Acyl carrier protein + 1,2-dihexadec-9-enoyl-sn-glycerol 3-phosphate  (cytosol)
   Genes: WP_014352918.1

27. Glycerol-3-phosphate acyltransferase (C18:0) (G3PAT180), EC 2.3.1.15
   Glycerol 3-phosphate + Octadecanoyl-ACP (n-C18:0ACP) → 1-octadecanoyl-sn-glycerol 3-phosphate + Acyl carrier protein  (cytosol)

28. 1-octadecanoyl-sn-glycerol 3-phosphate O-acyltransferase (n-C18:0) (AGPAT180), EC 2.3.1.51
   1-octadecanoyl-sn-glycerol 3-phosphate + Octadecanoyl-ACP (n-C18:0ACP) → Acyl carrier protein + 1,2-dioctadecanoyl-sn-glycerol 3-phosphate  (cytosol)
   Genes: WP_014352918.1

29. CDP-diacylglycerol synthetase (n-C18:0) (DASYN180), EC 2.7.7.41
   CTP + H+ + 1,2-dioctadecanoyl-sn-glycerol 3-phosphate → CDP-1,2-dioctadecanoylglycerol + Diphosphate  (cytosol)
   Genes: WP_014351996.1

30. Phosphatidylserine syntase (n-C18:0) (PSSA180), EC 2.7.8.8
   CDP-1,2-dioctadecanoylglycerol + L-Serine → CMP + H+ + Phosphatidylserine (dioctadecanoyl, n-C18:0)  (cytosol)
   Genes: WP_014353299.1

31. Phosphatidylserine decarboxylase (n-C18:0) (PSD180), EC 4.1.1.65
   H+ + Phosphatidylserine (dioctadecanoyl, n-C18:0) → CO2 + Phosphatidylethanolamine (dioctadecanoyl, n-C18:0)  (cytosol)
   Genes: WP_014353300.1

32. Glycerol-3-phosphate acyltransferase (C18:1) (G3PAT181), EC 2.3.1.15
   Glycerol 3-phosphate + Cis-octadec-11-enoyl-[acyl-carrier protein] (n-C18:1) → 1-octadec-11-enoyl-sn-glycerol 3-phosphate + Acyl carrier protein  (cytosol)

33. 1-octadec-7-enoyl-sn-glycerol 3-phosphate O-acyltransferase (n-C18:1) (AGPAT181), EC 2.3.1.51
   1-octadec-11-enoyl-sn-glycerol 3-phosphate + Cis-octadec-11-enoyl-[acyl-carrier protein] (n-C18:1) → Acyl carrier protein + 1,2-dioctadec-11-enoyl-sn-glycerol 3-phosphate  (cytosol)
   Genes: WP_014352918.1

34. Glycerol-3-phosphate dehydrogenase (NAD) (G3PD1), EC 1.1.1.94
   Glycerol 3-phosphate + NAD+ ⇌ Dihydroxyacetone phosphate + H+ + NADH  (cytosol)
   Genes: WP_014349313.1 or WP_014349668.1 or WP_014353710.1 or WP_048833544.1

35. Lysophospholipase L2 (2-acylglycerophosphotidate, n-C16:1) (LPLIPAL2A161)
   2-hexadec-9-enoyl-sn-glycerol 3-phosphate + H2O → Glycerol 3-phosphate + 2 H+ + Hexadecenoate (n-C16:1)  (cytosol)

36. 2-acyl-glycerophospho-ethanolamine acyltransferase (n-C16:1) (2AGPEAT161)
   2-Acyl-sn-glycero-3-phosphoethanolamine (n-C16:1) + ATP + Hexadecenoate (n-C16:1) → AMP + Phosphatidylethanolamine (dihexadec-9enoyl, n-C16:1) + Diphosphate  (cytosol)
   Genes: WP_048834381.1

37. 2-acyl-glycerophospho-glycerol acyltransferase (n-C16:1) (2AGPGAT161)
   2-Acyl-sn-glycero-3-phosphoglycerol (n-C16:1) + ATP + Hexadecenoate (n-C16:1) → AMP + Phosphatidylglycerol (dihexadec-9-enoyl, n-C16:1) + Diphosphate  (cytosol)
   Genes: WP_048834381.1

38. Lysophospholipase L2 (2-acylglycerophosphotidate, n-C18:1) (LPLIPAL2A181)
   2-octadec-11-enoyl-sn-glycerol 3-phosphate + H2O → Glycerol 3-phosphate + 2 H+ + Octadecenoate (n-C18:1)  (cytosol)

39. 2-acyl-glycerophospho-ethanolamine acyltransferase (n-C18:1) (2AGPEAT181)
   2-Acyl-sn-glycero-3-phosphoethanolamine (n-C18:1) + ATP + Octadecenoate (n-C18:1) → AMP + Phosphatidylethanolamine (dioctadec-11-enoyl, n-C18:1) + Diphosphate  (cytosol)
   Genes: WP_048834381.1

40. 2-acyl-glycerophospho-glycerol acyltransferase (n-C18:1) (2AGPGAT181)
   2-Acyl-sn-glycero-3-phosphoglycerol (n-C18:1) + ATP + Octadecenoate (n-C18:1) → AMP + Phosphatidylglycerol (dioctadec-11-enoyl, n-C18:1) + Diphosphate  (cytosol)
   Genes: WP_048834381.1

41. Lysophospholipase L2 (2-acylglycerophosphoethanolamine, n-C16:0) (LPLIPAL2E160), EC 3.1.1.5
   2-Acyl-sn-glycero-3-phosphoethanolamine (n-C16:0) + H2O → Sn-Glycero-3-phosphoethanolamine + H+ + Hexadecanoate (n-C16:0)  (cytosol)
   Genes: WP_048834021.1

42. Glycerophosphodiester phosphodiesterase (Glycerophosphoethanolamine) (GPDDA2), EC 3.1.4.46
   Sn-Glycero-3-phosphoethanolamine + H2O → Ethanolamine + Glycerol 3-phosphate + H+  (cytosol)
   Genes: WP_014348390.1

43. 2-acyl-glycerophospho-ethanolamine acyltransferase (n-C16:0) (2AGPEAT160), EC 2.3.1.40
   2-Acyl-sn-glycero-3-phosphoethanolamine (n-C16:0) + ATP + Hexadecanoate (n-C16:0) → AMP + Phosphatidylethanolamine (dihexadecanoyl, n-C16:0) + Diphosphate  (cytosol)
   Genes: WP_048834381.1

44. 2-acyl-glycerophospho-glycerol acyltransferase (n-C16:0) (2AGPGAT160)
   2-Acyl-sn-glycero-3-phosphoglycerol (n-C16:0) + ATP + Hexadecanoate (n-C16:0) → AMP + Phosphatidylglycerol (dihexadecanoyl, n-C16:0) + Diphosphate  (cytosol)
   Genes: WP_048834381.1

45. Lysophospholipase L2 (2-acylglycerophosphoethanolamine, n-C18:0) (LPLIPAL2E180), EC 3.1.1.5
   2-Acyl-sn-glycero-3-phosphoethanolamine (n-C18:0) + H2O → Sn-Glycero-3-phosphoethanolamine + H+ + Octadecanoate (n-C18:0)  (cytosol)
   Genes: WP_048834021.1

46. 2-acyl-glycerophospho-ethanolamine acyltransferase (n-C18:0) (2AGPEAT180), EC 2.3.1.40
   2-Acyl-sn-glycero-3-phosphoethanolamine (n-C18:0) + ATP + Octadecanoate (n-C18:0) → AMP + Phosphatidylethanolamine (dioctadecanoyl, n-C18:0) + Diphosphate  (cytosol)
   Genes: WP_048834381.1

47. 2-acyl-glycerophospho-glycerol acyltransferase (n-C18:0) (2AGPGAT180)
   2-Acyl-sn-glycero-3-phosphoglycerol (n-C18:0) + ATP + Octadecanoate (n-C18:0) → AMP + Phosphatidylglycerol (dioctadecanoyl, n-C18:0) + Diphosphate  (cytosol)
   Genes: WP_048834381.1

48. Lysophospholipase L2 (2-acylglycerophosphoglycerol, n-C14:0) (LPLIPAL2G140)
   2-Acyl-sn-glycero-3-phosphoglycerol (n-C14:0) + H2O → Glycerophosphoglycerol + H+ + Tetradecanoate (n-C14:0)  (cytosol)

49. Glycerophosphodiester phosphodiesterase (Glycerophosphoglycerol) (GPDDA4), EC 3.1.4.46
   Glycerophosphoglycerol + H2O → Glycerol + Glycerol 3-phosphate + H+  (cytosol)

50. 2-acyl-glycerophospho-ethanolamine acyltransferase (n-C14:0) (2AGPEAT140)
   2-Acyl-sn-glycero-3-phosphoethanolamine (n-C14:0) + ATP + Tetradecanoate (n-C14:0) → AMP + Phosphatidylethanolamine (ditetradecanoyl, n-C14:0) + Diphosphate  (cytosol)
   Genes: WP_048834381.1

51. 2-acyl-glycerophospho-glycerol acyltransferase (n-C14:0) (2AGPGAT140)
   2-Acyl-sn-glycero-3-phosphoglycerol (n-C14:0) + ATP + Tetradecanoate (n-C14:0) → AMP + Phosphatidylglycerol (ditetradecanoyl, n-C14:0) + Diphosphate  (cytosol)
   Genes: WP_048834381.1

52. Phosphatidylglycerol phosphate phosphatase (periplasm, n-C14:0) (PGPP140pp)
   H2O + Phosphatidylglycerophosphate (ditetradecanoyl, n-C14:0) → Phosphatidylglycerol (ditetradecanoyl, n-C14:0) + Phosphate  (periplasm)

53. Phospholipase A1 (phosphatidylglycerol, n-C14:0) (periplasm) (PLIPA1G140pp)
   H2O + Phosphatidylglycerol (ditetradecanoyl, n-C14:0) → 2-Acyl-sn-glycero-3-phosphoglycerol (n-C14:0) + H+ + Tetradecanoate (n-C14:0)  (periplasm)

54. Phosphatidylglycerol phosphate phosphatase (periplasm, n-C16:0) (PGPP160pp), EC 3.1.3.27
   H2O + Phosphatidylglycerophosphate (dihexadecanoyl, n-C16:0) → Phosphatidylglycerol (dihexadecanoyl, n-C16:0) + Phosphate  (periplasm)

55. Cardiolipin synthase (periplasmic, n-C16:0) (CLPNS160pp)
   2 Phosphatidylglycerol (dihexadecanoyl, n-C16:0) ⇌ Cardiolipin (tetrahexadecanoyl, n-C16:0) + Glycerol  (periplasm)

56. Cardiolipin hydrolase (periplasm, n-C16:0) (CLPNH160pp)
   Cardiolipin (tetrahexadecanoyl, n-C16:0) + H2O → H+ + 1,2-dihexadecanoyl-sn-glycerol 3-phosphate + Phosphatidylglycerol (dihexadecanoyl, n-C16:0)  (periplasm)

57. Phosphatidate phosphatase (periplasmic, n-C16:0) (PAPA160pp), EC 3.1.3.4
   H2O + 1,2-dihexadecanoyl-sn-glycerol 3-phosphate → 1,2-Diacyl-sn-glycerol (dihexadecanoyl, n-C16:0) + Phosphate  (periplasm)

58. Phospholipase A1 (phosphatidylglycerol, n-C16:0) (periplasm) (PLIPA1G160pp)
   H2O + Phosphatidylglycerol (dihexadecanoyl, n-C16:0) → 2-Acyl-sn-glycero-3-phosphoglycerol (n-C16:0) + H+ + Hexadecanoate (n-C16:0)  (periplasm)

59. Phospholipase A1 (phosphatidate, n-C14:1) (periplasm) (PLIPA1A141pp), EC 3.1.1.32
   H2O + 1,2-ditetradec-7-enoyl-sn-glycerol 3-phosphate → 2-tetradec-7-enoyl-sn-glycerol 3-phosphate + Tetradecenoate (n-C14:1)  (periplasm)

60. Phospholipase A1 (phosphatidate, n-C16:1) (periplasm) (PLIPA1A161pp)
   H2O + 1,2-dihexadec-9-enoyl-sn-glycerol 3-phosphate → 2-hexadec-9-enoyl-sn-glycerol 3-phosphate + Hexadecenoate (n-C16:1)  (periplasm)

61. Phospholipase A1 (phosphatidate, n-C18:1) (periplasm) (PLIPA1A181pp)
   H2O + 1,2-dioctadec-11-enoyl-sn-glycerol 3-phosphate → 2-octadec-11-enoyl-sn-glycerol 3-phosphate + Octadecenoate (n-C18:1)  (periplasm)

62. Phospholipase A1 (phosphatidylethanolamine, n-C12:0) (periplasm) (PLIPA1E120pp)
   H2O + Phosphatidylethanolamine (didodecanoyl, n-C12:0) → 2-Acyl-sn-glycero-3-phosphoethanolamine (n-C12:0) + Dodecanoate (n-C12:0) + H+  (periplasm)

63. Phospholipase A1 (phosphatidylethanolamine, n-C14:0) (periplasm) (PLIPA1E140pp)
   H2O + Phosphatidylethanolamine (ditetradecanoyl, n-C14:0) → 2-Acyl-sn-glycero-3-phosphoethanolamine (n-C14:0) + H+ + Tetradecanoate (n-C14:0)  (periplasm)

64. Phospholipase A1 (phosphatidylethanolamine, n-C14:1) (periplasm) (PLIPA1E141pp)
   H2O + Phosphatidylethanolamine (ditetradec-7-enoyl, n-C14:1) → 2-Acyl-sn-glycero-3-phosphoethanolamine (n-C14:1) + H+ + Tetradecenoate (n-C14:1)  (periplasm)

65. Phospholipase A1 (phosphatidylethanolamine, n-C16:0) (periplasm) (PLIPA1E160pp), EC 3.1.1.32
   H2O + Phosphatidylethanolamine (dihexadecanoyl, n-C16:0) → 2-Acyl-sn-glycero-3-phosphoethanolamine (n-C16:0) + H+ + Hexadecanoate (n-C16:0)  (periplasm)

66. Phospholipase A1 (phosphatidylethanolamine, n-C16:1) (periplasm) (PLIPA1E161pp)
   H2O + Phosphatidylethanolamine (dihexadec-9enoyl, n-C16:1) → 2-Acyl-sn-glycero-3-phosphoethanolamine (n-C16:1) + H+ + Hexadecenoate (n-C16:1)  (periplasm)

67. Phospholipase A1 (phosphatidylethanolamine, n-C18:0) (periplasm) (PLIPA1E180pp), EC 3.1.1.32
   H2O + Phosphatidylethanolamine (dioctadecanoyl, n-C18:0) → 2-Acyl-sn-glycero-3-phosphoethanolamine (n-C18:0) + H+ + Octadecanoate (n-C18:0)  (periplasm)

68. Phospholipase A1 (phosphatidylethanolamine, n-C18:1) (periplasm) (PLIPA1E181pp)
   H2O + Phosphatidylethanolamine (dioctadec-11-enoyl, n-C18:1) → 2-Acyl-sn-glycero-3-phosphoethanolamine (n-C18:1) + H+ + Octadecenoate (n-C18:1)  (periplasm)

69. Phospholipase A1 (phosphatidylglycerol, n-C12:0) (periplasm) (PLIPA1G120pp)
   H2O + Phosphatidylglycerol (didodecanoyl, n-C12:0) → 2-Acyl-sn-glycero-3-phosphoglycerol (n-C12:0) + Dodecanoate (n-C12:0) + H+  (periplasm)

70. Phospholipase A1 (phosphatidylglycerol, n-C14:1) (periplasm) (PLIPA1G141pp)
   H2O + Phosphatidylglycerol (ditetradec-7-enoyl, n-C14:1) → 2-Acyl-sn-glycero-3-phosphoglycerol (n-C14:1) + H+ + Tetradecenoate (n-C14:1)  (periplasm)

71. Phospholipase A1 (phosphatidylglycerol, n-C16:1) (periplasm) (PLIPA1G161pp)
   H2O + Phosphatidylglycerol (dihexadec-9-enoyl, n-C16:1) → 2-Acyl-sn-glycero-3-phosphoglycerol (n-C16:1) + H+ + Hexadecenoate (n-C16:1)  (periplasm)

72. Phospholipase A1 (phosphatidylglycerol, n-C18:0) (periplasm) (PLIPA1G180pp)
   H2O + Phosphatidylglycerol (dioctadecanoyl, n-C18:0) → 2-Acyl-sn-glycero-3-phosphoglycerol (n-C18:0) + H+ + Octadecanoate (n-C18:0)  (periplasm)

73. Phospholipase A1 (phosphatidylglycerol, n-C18:1) (periplasm) (PLIPA1G181pp)
   H2O + Phosphatidylglycerol (dioctadec-11-enoyl, n-C18:1) → 2-Acyl-sn-glycero-3-phosphoglycerol (n-C18:1) + H+ + Octadecenoate (n-C18:1)  (periplasm)

74. Phospholipase A2 (phosphatidate, n-C12:0) (periplasm) (PLIPA2A120pp), EC 3.1.1.4
   H2O + 1,2-didodecanoyl-sn-glycerol 3-phosphate → 1-dodecanoyl-sn-glycerol 3-phosphate + Dodecanoate (n-C12:0) + H+  (periplasm)

75. Lysophospholipase L1 (2-acylglycerophosphotidate, n-C12:0) (periplasm) (LPLIPAL1A120pp), EC 3.1.1.5
   1-dodecanoyl-sn-glycerol 3-phosphate + H2O → Dodecanoate (n-C12:0) + Glycerol 3-phosphate + H+  (periplasm)

76. CDP-Diacylglycerol pyrophostatase (C16:0, C19:0) (CDAPPA160190)
   H2O + Cdp diacylglycerol (C16:0, C19:0) → CMP + 2 H+ + 1,2-sn-glycerol 3-phosphate  (cytosol)

77. CDP-diacylglycerol synthetase (C16:0, C19:0) (DASYN160190)
   CTP + H+ + 1,2-sn-glycerol 3-phosphate → Diphosphate + Cdp diacylglycerol (C16:0, C19:0)  (cytosol)
   Genes: WP_048834304.1

78. CDAPPA190
   H2O + Cdp diacylglycerol (C19:0, C19:0) → CMP + 2 H+ + 1,2-sn-glycerol 3-phosphate  (cytosol)

79. DASYN190190
   CTP + H+ + 1,2-sn-glycerol 3-phosphate → Diphosphate + Cdp diacylglycerol (C19:0, C19:0)  (cytosol)
   Genes: WP_048834304.1

Genes: WP_048834381.1, WP_014352918.1, WP_014348912.1, WP_014350079.1, WP_014352104.1, WP_014351828.1, WP_014353180.1, WP_014351996.1, WP_048834304.1, WP_014348913.1, WP_014349313.1, WP_014349668.1, WP_014353710.1, WP_048833544.1, WP_014348390.1, WP_048834021.1, WP_014350792.1, WP_014351955.1, WP_014353300.1, WP_014353299.1